RNA biosynthesis > DNA-dependent RNA polymerase (Pol) complexes > Pol III catalytic components > subunit 1
Medicago truncatula, MapMan bin assignment (PLAZA 5.0)

Identifier: 15.1.3.1
Parent bin: RNA biosynthesis > DNA-dependent RNA polymerase (Pol) complexes > Pol III catalytic components

Genes assigned to this bin (2):
- Medtr4g061700
- Medtr4g061800
